Coenzyme metabolism > chlorophyll metabolism > chlorophyll homeostasis
Chara braunii, MapMan bin assignment (PLAZA 5.0)

Identifier: 7.13.3
Parent bin: Coenzyme metabolism > chlorophyll metabolism
Child terms with annotated genes: Coenzyme metabolism > chlorophyll metabolism > chlorophyll homeostasis > regulatory factor (BCM) (2)

Coenzyme metabolism > chlorophyll metabolism > chlorophyll homeostasis > regulatory factor (BCM) (2):
CBR_g19263, CBR_g56906
